EMBL GEMs Nocardioides insulae DSM 17944: Nucleotide Salvage Pathway
Organism: Nocardioides insulae DSM 17944
71 reactions and 47 genes.
The model file names no subsystems; reactions are grouped by the subsystem or pathway that their identifiers have in BiGG, VMH, KEGG or MetaCyc, so a group may be only a fragment of its pathway.

- Adenosine + H+ + H2O -> Inosine + Ammonium in the cytosol. Adenosine deaminase (EC 3.5.4.4), encoded by WP_028659267.1 or WP_028659579.1 or WP_028659622.1.
- Inosine + Phosphate <-> Hypoxanthine + Alpha-D-Ribose 1-phosphate in the cytosol. Purine-nucleoside phosphorylase (Inosine) (EC 2.4.2.15), encoded by WP_028659589.1.
- H2O + Hypoxanthine + NAD+ -> H+ + NADH + Xanthine in the cytosol. Hypoxanthine dehydrogenase (EC 1.17.1.4), encoded by WP_028660537.1.
- Phosphate + Xanthosine <-> Alpha-D-Ribose 1-phosphate + Xanthine in the cytosol. Purine-nucleoside phosphorylase (Xanthosine) (EC 2.4.2.1), encoded by WP_028659589.1.
- Adenosine + Phosphate <-> Adenine + Alpha-D-Ribose 1-phosphate in the cytosol. Purine-nucleoside phosphorylase (Adenosine) (EC 2.4.2.1), encoded by WP_028659589.1.
- Adenine + 5-Phospho-alpha-D-ribose 1-diphosphate -> AMP + Diphosphate in the cytosol. Adenine phosphoribosyltransferase (EC 2.4.2.8), encoded by WP_028658650.1.
- Deoxyadenosine + Phosphate <-> 2-Deoxy-D-ribose 1-phosphate + Adenine in the cytosol. Purine-nucleoside phosphorylase (Deoxyadenosine) (EC 2.4.2.1), encoded by WP_028659589.1.
- Deoxyguanosine + Phosphate <-> 2-Deoxy-D-ribose 1-phosphate + Guanine in the cytosol. Purine-nucleoside phosphorylase (Deoxyguanosine) (EC 2.4.2.4), encoded by WP_028659589.1.
- Deoxyinosine + Phosphate <-> 2-Deoxy-D-ribose 1-phosphate + Hypoxanthine in the cytosol. Purine-nucleoside phosphorylase (Deoxyinosine) (EC 2.4.2.4), encoded by WP_028659589.1.
- Phosphate + Thymidine <-> 2-Deoxy-D-ribose 1-phosphate + Thymine in the cytosol. Thymidine phosphorylase (EC 2.4.2.4), encoded by WP_028659577.1.
- Hypoxanthine + 5-Phospho-alpha-D-ribose 1-diphosphate -> IMP + Diphosphate in the cytosol. Hypoxanthine phosphoribosyltransferase (Hypoxanthine) (EC 2.4.2.8), encoded by WP_028660277.1.
- Guanine + 5-Phospho-alpha-D-ribose 1-diphosphate -> GMP + Diphosphate in the cytosol. Guanine phosphoribosyltransferase (EC 2.4.2.8), encoded by WP_028658650.1.
- ATP + GMP <-> ADP + GDP in the cytosol. Guanylate kinase (GMP:ATP) (EC 2.7.4.8), encoded by WP_036553718.1.
- Guanosine + Phosphate <-> Guanine + Alpha-D-Ribose 1-phosphate in the cytosol. Purine-nucleoside phosphorylase (Guanosine) (EC 2.4.2.15), encoded by WP_028659589.1.
- H2O + NAD+ + Xanthine -> H+ + NADH + Urate in the cytosol. Xanthine dehydrogenase (EC 1.17.1.4), encoded by WP_028659016.1 or WP_028660537.1.
- AMP + ATP <-> 2 ADP in the cytosol. Adenylate kinase (EC 2.7.4.3), encoded by WP_036555818.1.
- AMP + GTP <-> ADP + GDP in the cytosol. Adentylate kinase (GTP) (EC 2.7.4.4), encoded by WP_036555818.1.
- Adenosine + ATP -> ADP + AMP + H+ in the cytosol. Adenosine kinase (EC 2.7.1.74), encoded by WP_028658870.1 or WP_036555818.1.
- ATP + H+ + H2O -> ITP + Ammonium in the cytosol. ATP amine hydrolysis (spontaneous) (EC 3.5.4.18), spontaneous (no gene).
- AMP + ITP <-> ADP + IDP in the cytosol. Adentylate kinase (ITP), encoded by WP_036555818.1.
- H2O + ITP -> H+ + IDP + Phosphate in the cytosol. Nucleoside-triphosphatase (ITP) (EC 3.6.1.5), encoded by WP_028661254.1.
- H2O + ITP -> H+ + IMP + Diphosphate in the cytosol. Nucleoside triphosphate pyrophosphorylase (itp) (EC 3.6.1.8), encoded by WP_028659058.1 or WP_084653179.1.
- Cytosine + H+ + H2O -> Ammonium + Uracil in the cytosol. Cytosine deaminase (EC 3.5.4.1), encoded by WP_028660237.1.
- 5-Phospho-alpha-D-ribose 1-diphosphate + Uracil -> Diphosphate + UMP in the cytosol. Uracil phosphoribosyltransferase (EC 2.4.2.9), encoded by WP_028660235.1 or WP_036553725.1.
- H2O + UMP -> Phosphate + Uridine in the cytosol. 5'-nucleotidase (UMP) (EC 3.1.3.5), encoded by WP_028660379.1.
- ATP + UMP <-> ADP + UDP in the cytosol. UMP kinase (EC 2.7.4.4), encoded by WP_028658914.1 or WP_028660802.1.
- Cytidine + H+ + H2O -> Ammonium + Uridine in the cytosol. Cytidine deaminase (EC 3.5.4.5), encoded by WP_028659576.1.
- ATP + CMP <-> ADP + CDP in the cytosol. Cytidylate kinase (CMP) (EC 2.7.4.25), encoded by WP_028660802.1.
- ATP + CDP <-> ADP + CTP in the cytosol. Nucleoside-diphosphate kinase (ATP:CDP) (EC 2.7.4.6), encoded by WP_028659043.1.
- CTP + H2O -> CDP + H+ + Phosphate in the cytosol. Nucleoside-triphosphatase (CTP) (EC 3.6.1.5), encoded by WP_028661254.1.
- CDP + Reduced thioredoxin -> DCDP + H2O + Oxidized thioredoxin in the cytosol. Ribonucleoside-diphosphate reductase (CDP) (EC 1.17.4.1), encoded by WP_028659419.1 or WP_028659972.1 or WP_028661261.1.
- ATP + DCMP <-> ADP + DCDP in the cytosol. Cytidylate kinase (dCMP) (EC 2.7.4.25), encoded by WP_028660802.1.
- ATP + DCDP <-> ADP + DCTP in the cytosol. Nucleoside-diphosphate kinase (ATP:dCDP) (EC 2.7.4.6), encoded by WP_028659043.1.
- DCTP + H+ + H2O -> DUTP + Ammonium in the cytosol. DCTP deaminase (EC 3.5.4.13), encoded by WP_028659846.1.
- DUTP + H2O -> DUMP + H+ + Diphosphate in the cytosol. DUTP diphosphatase (EC 3.6.1.23), encoded by WP_051217894.1 or WP_084653058.1.
- DUMP + H2O -> Deoxyuridine + Phosphate in the cytosol. 5'-nucleotidase (dUMP) (EC 3.1.3.89), encoded by WP_028660379.1.
- ATP + Deoxyuridine -> ADP + DUMP + H+ in the cytosol. Deoxyuridine kinase (ATP:Deoxyuridine) (EC 2.7.1.21), encoded by WP_028658722.1.
- DUMP + 5,10-Methylenetetrahydrofolate -> 7,8-Dihydrofolate + DTMP in the cytosol. Thymidylate synthase (EC 2.1.1.45), encoded by WP_028660964.1.
- ATP + DTMP <-> ADP + DTDP in the cytosol. DTMP kinase (EC 2.7.4.9), encoded by WP_028659798.1.
- ATP + DTDP <-> ADP + DTTP in the cytosol. Nucleoside-diphosphate kinase (ATP:dTDP) (EC 2.7.4.6), encoded by WP_028659043.1.
- DTTP + H2O -> DTMP + H+ + Diphosphate in the cytosol. Nucleoside triphosphate pyrophosphorylase (dttp) (EC 3.6.1.19), encoded by WP_051217894.1 or WP_084653179.1.
- DTMP + H2O -> Phosphate + Thymidine in the cytosol. 5'-nucleotidase (dTMP) (EC 3.1.3.89), encoded by WP_028660379.1.
- ATP + Thymidine -> ADP + DTMP + H+ in the cytosol. Thymidine kinase (ATP:thymidine) (EC 2.7.1.21), encoded by WP_028658722.1.
- ATP + DUDP <-> ADP + DUTP in the cytosol. Nucleoside-diphosphate kinase (ATP:dUDP) (EC 2.7.4.6), encoded by WP_028659043.1.
- DCTP + H2O -> DCMP + H+ + Diphosphate in the cytosol. Nucleoside triphosphate pyrophosphorylase (dctp) (EC 3.6.1.65), encoded by WP_028660409.1 or WP_051217894.1 or WP_084653037.1 or WP_084653179.1 or WP_084653312.1.
- CTP + H2O -> CMP + H+ + Diphosphate in the cytosol. Nucleoside triphosphate pyrophosphorylase (ctp) (EC 3.6.1.8), encoded by WP_028660409.1 or WP_084653037.1 or WP_084653179.1 or WP_084653312.1.
- Deoxyadenosine + H+ + H2O -> Deoxyinosine + Ammonium in the cytosol. Deoxyadenosine deaminase (EC 3.5.4.4), encoded by WP_028659267.1 or WP_028659622.1.
- 2 GTP -> 2 Diphosphate + Cyclic diguanosine monophosphate in the cytosol. Diguanylate cyclase, encoded by WP_028658948.1 or WP_028659745.1 or WP_028660211.1 or WP_028661020.1 or WP_051218238.1 or WP_084653462.1.
- GTP + 2 H2O -> GMP + 2 H+ + 2 Phosphate in the cytosol. GTP diphosphohydrolase (EC 3.6.1.5), encoded by WP_084652905.1.
- GTP + H+ + H2O -> Ammonium + XTP in the cytosol. GTP amine hydrolysis (spontaneous), spontaneous (no gene).
- H2O + XTP -> H+ + Diphosphate + Xanthosine 5'-phosphate in the cytosol. Nucleoside triphosphate pyrophosphorylase (xtp) (EC 3.6.1.66), encoded by WP_028659058.1.
- H2O + 5-Phosphoguanylyl(3->5)guanosine -> 2 GMP + H+ in the cytosol. Linear diguanylate phosphodiesterase, no gene assigned.
- ATP + GDP <-> ADP + GTP in the cytosol. Nucleoside-diphosphate kinase (ATP:GDP) (EC 2.7.4.6), encoded by WP_028659043.1.
- ATP + UDP <-> ADP + UTP in the cytosol. Nucleoside-diphosphate kinase (ATP:UDP) (EC 2.7.4.6), encoded by WP_028659043.1.
- H2O + UTP -> H+ + Diphosphate + UMP in the cytosol. Nucleoside triphosphate pyrophosphorylase (utp) (EC 3.6.1.8), encoded by WP_084653179.1.
- ATP + H+ + Nicotinate D-ribonucleotide <-> Deamino-NAD+ + Diphosphate in the cytosol. Nicotinate-nucleotide adenylyltransferase (EC 2.7.7.18), encoded by WP_028661172.1.
- H2O + UMP -> Phosphate + Uridine in the periplasm. 5'-nucleotidase (UMP) (EC 3.1.3.5), encoded by WP_051218483.1.
- GTP + H2O -> GDP + H+ + Phosphate in the cytosol. Nucleoside-triphosphatase (GTP) (EC 3.6.5.6), encoded by WP_028661254.1.
- GTP + H2O -> GMP + H+ + Diphosphate in the cytosol. Nucleoside triphosphate pyrophosphorylase (gtp) (EC 3.6.1.8), encoded by WP_084653179.1.
- ATP + H2O -> AMP + H+ + Diphosphate in the cytosol. Nucleoside triphosphate pyrophosphorylase (atp) (EC 3.6.1.8), encoded by WP_084653179.1.
- GTP + H2O -> Guanosine + Inorganic triphosphate in the cytosol. Nucleoside triphosphate tripolyhydrolase, encoded by WP_028661102.1.
- ADP + Reduced thioredoxin -> DADP + H2O + Oxidized thioredoxin in the cytosol. Ribonucleoside-diphosphate reductase (ADP) (EC 1.17.4.1), encoded by WP_028659419.1 or WP_028659972.1 or WP_028661261.1.
- ATP + DAMP <-> ADP + DADP in the cytosol. Deoxyadenylate kinase (EC 2.7.4.3), encoded by WP_028659966.1 or WP_036555818.1.
- ATP + DADP <-> ADP + DATP in the cytosol. Nucleoside-diphosphate kinase (ATP:dADP) (EC 2.7.4.6), encoded by WP_028659043.1.
- DATP + H2O -> DAMP + H+ + Diphosphate in the cytosol. Nucleoside triphosphate pyrophosphorylase (datp) (EC 3.6.1.19), encoded by WP_036555491.1 or WP_084653179.1.
- GDP + Reduced thioredoxin -> DGDP + H2O + Oxidized thioredoxin in the cytosol. Ribonucleoside-diphosphate reductase (GDP) (EC 1.17.4.1), encoded by WP_028659419.1 or WP_028659972.1 or WP_028661261.1.
- ATP + DGMP <-> ADP + DGDP in the cytosol. Deoxyguanylate kinase (dGMP:ATP) (EC 2.7.4.8), encoded by WP_036553718.1.
- ATP + DGDP <-> ADP + DGTP in the cytosol. Nucleoside-diphosphate kinase (ATP:dGDP) (EC 2.7.4.6), encoded by WP_028659043.1.
- DGTP + H2O -> DGMP + H+ + Diphosphate in the cytosol. Nucleoside triphosphate pyrophosphorylase (dgtp) (EC 3.6.1.19), encoded by WP_084653179.1.
- DGTP + H2O -> Deoxyguanosine + Inorganic triphosphate in the cytosol. Nucleoside triphosphate tripolyhydrolase (EC 3.1.5.1), encoded by WP_028661102.1.
- Reduced thioredoxin + UDP -> DUDP + H2O + Oxidized thioredoxin in the cytosol. Ribonucleoside-diphosphate reductase (UDP) (EC 1.17.4.1), encoded by WP_028659419.1 or WP_028659972.1 or WP_028661261.1.

Genes: WP_028659267.1, WP_028659579.1, WP_028659622.1, WP_036555818.1, WP_028658870.1, WP_028658650.1, WP_028660237.1, WP_028659576.1, WP_028660802.1, WP_028659966.1, WP_028659846.1, WP_036553718.1, WP_028658948.1, WP_028659745.1, WP_028660211.1, WP_028661020.1, WP_051218238.1, WP_084653462.1, WP_028659798.1, WP_028658722.1, WP_051217894.1, WP_084653058.1, WP_084652905.1, WP_028660537.1, WP_028660277.1, WP_028659043.1, WP_028661172.1, WP_028660379.1, WP_051218483.1, WP_028661254.1, WP_084653179.1, WP_028659058.1, WP_028660409.1, WP_084653037.1, WP_084653312.1, WP_036555491.1, WP_028661102.1, WP_028659589.1, WP_028659419.1, WP_028659972.1, WP_028661261.1, WP_028659577.1, WP_028660964.1, WP_028658914.1, WP_028660235.1, WP_036553725.1, WP_028659016.1